Enzyme: Uba2
Organism: Mus musculus (translated from human by orthology)
Modification: sumoylation
Protein name: SUMO-activating enzyme subunit 2

Substrates and sites (the sources may list a subunit or partner of the modifying enzyme):
- Fos: Lys265 [SIGNOR; PMID 16055711]
- Jun: Lys229 [SIGNOR; PMID 16055711]; Lys257 [SIGNOR; PMID 16055711]